A KEGG organism pathway
Organism: Rhodopseudomonas sp. BAL398 (Prokaryotes > Bacteria > Alphaproteobacteria > Rhodopseudomonas)
The steps and any description are KEGG's general ones. This genome's genes are matched to them by orthology.
Only part of this genome's gene assignments is listed here.

Reaction sequence 1 (genes listed for only part of it)
Step 1: S,S-Dimethyl-beta-propiothetin => 3-(Methylthio)propanoate. Reaction R10333.
Step 2: 3-(Methylthio)propanoate => 3-(Methylthio)propanoyl-CoA. Reaction R10820.
Step 3: 3-(Methylthio)propanoyl-CoA => 3-(Methylthio)acryloyl-CoA. 3-(Methylthio)propanoyl-CoA + Acceptor <=> 3-(Methylthio)acryloyl-CoA + Reduced acceptor (R11130, EC 1.3.99.41). Catalysed by 3-(methylsulfanyl)propanoyl-CoA dehydrogenase: RBJ75_24255.
Step 4: 3-(Methylthio)acryloyl-CoA => Methanethiol + Acetaldehyde. 3-(Methylthio)acryloyl-CoA + 2 H2O <=> Acetaldehyde + Methanethiol + CoA + CO2 (R10936, EC 4.2.1.155). Catalysed by (methylthio)acryloyl-CoA hydratase: RBJ75_11360.

Further reactions
Sulfate <=> Adenylyl sulfate. ATP + Sulfate <=> Diphosphate + Adenylyl sulfate (R00529, EC 2.7.7.4). Catalysed by bifunctional enzyme CysN/CysC: cysC (RBJ75_14540); sulfate adenylyltransferase subunit 2: cysD (RBJ75_14535).
Adenylyl sulfate => 3'-Phosphoadenylyl sulfate. ATP + Adenylyl sulfate <=> ADP + 3'-Phosphoadenylyl sulfate (R00509, EC 2.7.1.25). Catalysed by bifunctional enzyme CysN/CysC: cysC.
L-Serine => O-Acetyl-L-serine. L-Serine + Acetyl-CoA <=> O-Acetyl-L-serine + CoA (R00586, EC 2.3.1.30). Catalysed by serine O-acetyltransferase: cysE (RBJ75_09010).
Thiosulfate => Sulfate. Thiosulfate + 5 H2O + 8 Ferricytochrome c <=> 2 Sulfate + 8 Ferrocytochrome c + 10 H+ (R10151). Catalysed by L-cysteine S-thiosulfotransferase: soxA (RBJ75_24985); L-cysteine S-thiosulfotransferase: soxX (RBJ75_24980); S-sulfosulfanyl-L-cysteine sulfohydrolase: soxB (RBJ75_25000); sulfane dehydrogenase subunit SoxC: soxC (RBJ75_25005); sulfur-oxidizing protein SoxZ: soxZ (RBJ75_24995).
3'-Phosphoadenylyl sulfate => Adenylyl sulfate. 3'-Phosphoadenylyl sulfate + H2O <=> Adenylyl sulfate + Orthophosphate (R00508, EC 3.1.3.7). Catalysed by 3'(2'), 5'-bisphosphate nucleotidase: RBJ75_27805.
Methanethiol => Dimethyl sulfide. S-Adenosyl-L-methionine + Methanethiol <=> S-Adenosyl-L-homocysteine + Dimethyl sulfide (R11546, EC 2.1.1.334). Catalysed by methanethiol S-methyltransferase: RBJ75_08855.
L-Homoserine => O-Succinyl-L-homoserine. Succinyl-CoA + L-Homoserine <=> CoA + O-Succinyl-L-homoserine (R01777, EC 2.3.1.46). Catalysed by homoserine O-acetyltransferase/O-succinyltransferase: RBJ75_15710, RBJ75_17175.

Other genes on the map
cysT (RBJ75_14500): sulfate/thiosulfate transport system permease protein [K02046]
RBJ75_10070: ABC transporter substrate-binding protein [K15553]
RBJ75_14505: sulfate ABC transporter substrate-binding protein [K23163]

The pathway described above: Sulfur metabolism - Rhodopseudomonas sp. BAL398
KEGG pathway rhol00920
Class: Metabolism > Energy metabolism

Modules complete in this genome
Cysteine biosynthesis, serine => cysteine (M00021)
Sulfur oxidation, SOX system, thiosulfate => sulfate (M00595)
